Organism: Rattus norvegicus (translated from human by orthology)

Regulation collected from pathway and interaction resources:
1. E2f4 represses transcription of [this gene product] [ORegAnno, PAZAR, DoRothEA confidence A; PMID 22951020]
2. Binding partners, no direction known: A6IS62 [HuRI, IntAct; PMID 25416956, 32296183]; [this gene product] [HuRI, IntAct; PMID 25416956, 32296183]; Katnbl1 [HINT, HuRI, IntAct; PMID 26929214, 33961781, 25416956, 31515488, 32296183]; Klc4 [HuRI, IntAct; PMID 25416956, 32296183]

Target: Katnal1
Identifier: Q5XIK7
Protein name: Katanin p60 ATPase-containing subunit A-like 1